[NiFe] hydrogenase maturation in Helicobacter equorum

Class: Protein modification. Proteins placed by automatic annotation (unreviewed entries).

Member. Genes: hypF (CQA54_03655, A0A3D8ISR0)
  C-terminal L-cysteinyl-[HypE protein] + carbamoyl phosphate + ATP + H2O = C-terminal S-carboxamide-L-cysteinyl-[HypE protein] + AMP + phosphate + diphosphate + H(+) [RHEA:55636]
